Pathway: Cell adhesion molecules - Fulmarus glacialis (Northern fulmar)
KEGG pathway fga04514
Organism: Fulmarus glacialis (Northern fulmar) (Eukaryotes > Animals > Birds > other Neoaves)
Derived from the reference map by orthology, which does not show that the pathway is active here.
Class: Environmental Information Processing > Signaling molecules and interaction

Interactions and regulation (reference wiring, genes placed by orthology)
CLDN20 group (CLDN20, CLDN18, CLDN34, CLDN10, CLDN14, CLDN16, CLDN2, CLDN23, CLDN12, 104070996 [CLDN], 104073856 [CLDN], 104074323 [CLDN], 104078230 [CLDN], 104078231 [CLDN], 104083203 [CLDN], 104083210 [CLDN], 104083759 [CLDN]) binds CLDN20 group.
NECTIN3 binds 104079253 [NECTIN1].
CD80 activates CD28, CTLA4 and CD274.
104081325 [CD86] activates CD28 and CTLA4.
104074218 [ICOSLG] activates 104082885 [ICOS], CD28 and CTLA4.
VSIR activates IGSF11.
CD274 activates CD80.
JAM2 binds JAM2 and JAM3.
JAM3 binds JAM2 and JAM3.
104081567 [CDH5] binds 104081567 [CDH5].
JAM3 binds ITGB2.
CDH2 activates CDH2.
NCAM1 binds NCAM1.
CADM1 binds CADM1.
104080778 [NFASC] binds CNTN1.
CNTN2 binds CNTN2.
104079253 [NECTIN1] activates 104079253 [NECTIN1].
CD274 activates PDCD1.
104084243 [TNFRSF5] binds CD40LG.
104081152 [PECAM1] binds 104081152 [PECAM1].
CD99 binds CD99.
ITGB1 activates 104081268 [VCAM1].
104081268 [VCAM1] binds ITGA4.
JAM2 binds the complex of ITGB1 + ITGA4.
The complex of ITGB1 + ITGA4 activates 104081268 [VCAM1].
LRRC4C activates NTNG1.
CDH2 binds CDH2.
PDCD1LG2 activates PDCD1.
CD40LG activates 104084243 [TNFRSF5].
CD28 activates CD80.
JAM3 binds ITGB2.
SELE binds GLG1.
PTPRS binds SLITRK1 group (SLITRK1, SLITRK2, SLITRK4, SLITRK5, SLITRK6).
ITGB2 activates CD226.
104081152 [PECAM1] activates 104081152 [PECAM1].
CNTN1 activates NRCAM.
NCAM1 activates NCAM1.
CADM3 binds CADM3.
104080778 [NFASC] binds CNTN1.
CNTN2 binds CNTN2.
CNTN2 binds CNTN2.

Genes
VSIR (104075646): platelet receptor Gi24 [K23268]
IGSF11 (104080437): immunoglobulin superfamily member 11 [K06791]
CD80 (104071919): T-lymphocyte activation antigen CD80 [K05412]
CD274 (104072083): programmed cell death 1 ligand 1 [K06745]
CD28 (104083520): T-cell-specific surface glycoprotein CD28 [K06470]
104081325: T-lymphocyte activation antigen CD86-like [K05413]
CTLA4 (104077685): cytotoxic T-lymphocyte protein 4 [K06538]
104074218: ICOS ligand-like [K06710]
104082885: inducible T-cell costimulator-like [K06713]
104075452: T-cell surface glycoprotein CD4-like [K06454]
CD8A (104078492): T-cell surface glycoprotein CD8 alpha chain [K06458]
CD8B (104079844): T-cell surface glycoprotein CD8 beta chain [K06459]
PDCD1LG2 (104072078): programmed cell death 1 ligand 2 [K06708]
CD276 (104082461): LOW QUALITY PROTEIN: CD276 antigen [K06746]
VTCN1 (104076372): LOW QUALITY PROTEIN: V-set domain-containing T-cell activation inhibitor 1 [K06747]
PDCD1 (104082858): programmed cell death protein 1 [K06744]
104084243: tumor necrosis factor receptor superfamily member 5-like [K03160]
CD40LG (104077747): CD40 ligand [K03161]
CD226 (104072405): CD226 antigen [K06567]
ITGB2 (104077728): integrin beta-2 [K06464]
PTPRC (104079172): receptor-type tyrosine-protein phosphatase C [K06478; EC 3.1.3.48]
NECTIN3 (104071720): nectin-3 [K06592]
104070996: claudin-16-like [K06087]
CLDN20 (104073600): claudin-20 [K06087]
104073856: claudin-1-like [K06087]
104074323: claudin-4-like [K06087]
CLDN18 (104076514): claudin-18 isoform X1 [K06087]
CLDN34 (104077340): claudin-3 [K06087]
CLDN10 (104077408): claudin-10 [K06087]
104078230: claudin-8-like [K06087]
104078231: claudin-8-like [K06087]
CLDN14 (104078873): claudin-14 [K06087]
CLDN16 (104079771): claudin-16 [K06087]
CLDN2 (104082489): claudin-2 [K06087]
CLDN23 (104082836): claudin-23 [K06087]
104083203: claudin-22-like [K06087]
104083210: claudin-22-like [K06087]
104083759: claudin-15-like [K06087]
CLDN12 (104083827): claudin-12 [K06087]
JAM2 (104084185): junctional adhesion molecule B [K06735]
JAM3 (104071223): junctional adhesion molecule C [K06785]
104081567: cadherin-5 [K06533]
104081152: platelet endothelial cell adhesion molecule-like [K06471]
CD99 (104072393): CD99 antigen [K06520]
SELP (104071674): P-selectin [K06496]
ITGA4 (104075088): integrin alpha-4 [K06483]
ITGB1 (104076741): integrin beta-1 [K05719]
104081268: LOW QUALITY PROTEIN: vascular cell adhesion protein 1-like [K06527]
CD34 (104073589): LOW QUALITY PROTEIN: hematopoietic progenitor cell antigen CD34 [K06474]
GLG1 (104073121): Golgi apparatus protein 1 [K06816]
SELE (104081143): E-selectin [K06494]
CXADR (104070331): coxsackievirus and adenovirus receptor [K06788]
104079253: LOW QUALITY PROTEIN: nectin-1-like [K06081]
CDH2 (104081302): cadherin-2 [K06736]
NCAM1 (104070241): neural cell adhesion molecule 1 [K06491]
CADM1 (104079553): cell adhesion molecule 1 [K06781]
NTNG1 (104077882): netrin-G1 [K07522]
LRRC4C (104071570): leucine-rich repeat-containing protein 4C [K07523]
NTNG2 (104072997): LOW QUALITY PROTEIN: netrin-G2 [K16359]
PTPRF (104080198): receptor-type tyrosine-protein phosphatase F [K05695; EC 3.1.3.48]
SDC1 (104071796): syndecan-1 [K06257]
SDC2 (104077368): syndecan-2 [K16336]
SDC3 (104080155): syndecan-3 [K16337]
SDC4 (104080858): syndecan-4 [K16338]
ITGAV (104083714): integrin alpha-V [K06487]
ITGB8 (104070653): integrin beta-8 [K06591]
ITGA8 (104070509): integrin alpha-8 [K06584]
NLGN1 (104073946): neuroligin-1 [K07378]
NLGN3 (104074655): neuroligin-3 [K07378]
PTPRS (104082264): receptor-type tyrosine-protein phosphatase S [K06778; EC 3.1.3.48]
SLITRK1 (104069144): SLIT and NTRK-like protein 1 [K25832]
SLITRK2 (104076101): SLIT and NTRK-like protein 2 [K25833]
SLITRK4 (104082740): SLIT and NTRK-like protein 4 [K25835]
SLITRK5 (104078372): LOW QUALITY PROTEIN: SLIT and NTRK-like protein 5 [K25836]
SLITRK6 (104083262): SLIT and NTRK-like protein 6 [K25837]
104080973: LOW QUALITY PROTEIN: receptor-type tyrosine-protein phosphatase delta-like [K06777; EC 3.1.3.48]
CADM3 (104074976): cell adhesion molecule 3 [K06780]
NRCAM (104082684): neuronal cell adhesion molecule [K06756]
CNTN1 (104081148): LOW QUALITY PROTEIN: contactin-1 [K06759]
CNTN2 (104082147): contactin-2 [K06760]
104080778: LOW QUALITY PROTEIN: neurofascin-like [K06757]
104081981: LOW QUALITY PROTEIN: versican core protein-like [K06793]
ITGA6 (104070118): integrin alpha-6 [K06485]
NEO1 (104079284): neogenin [K06766]
XG (104070674): glycoprotein Xg [K28730]
